Phosphatidylglycerol biosynthesis in Choanephora cucurbitarum

Class: Phospholipid metabolism. Proteins placed by automatic annotation (unreviewed entries).

Sub-pathway: phosphatidylglycerol from CDP-diacylglycerol
Step 1 of 2: CDP-diacylglycerol--glycerol-3-phosphate 1-phosphatidyltransferase (EC 2.7.8.5). Genes: pgs1 (A0J61_05249, A0A1C7NCA0)
  a CDP-1,2-diacyl-sn-glycerol + sn-glycerol 3-phosphate = a 1,2-diacyl-sn-glycero-3-phospho-(1'-sn-glycero-3'-phosphate) + CMP + H(+) [RHEA:12593]
